Glyoxylate cycle in Halobacillus karajensis

Class: Carbohydrate metabolism. Proteins placed by automatic annotation (unreviewed entries).

Sub-pathway: (S)-malate from isocitrate
Step 2 of 2: malate synthase (EC 2.3.3.9). Genes: aceB (BN983_00749, A0A059NXN4)
  glyoxylate + acetyl-CoA + H2O = (S)-malate + CoA + H(+) [RHEA:18181]
